GMP biosynthesis in Pseudoalteromonas porphyrae

Class: Purine metabolism. Proteins placed by automatic annotation (unreviewed entries).

Sub-pathway: GMP from XMP (L-Gln route)
Step 1 of 1: GMP synthase (glutamine-hydrolyzing) (EC 6.3.5.2). Genes: guaA (ADS77_13245, A0A0N1MUW5)
  XMP + L-glutamine + ATP + H2O = GMP + L-glutamate + AMP + diphosphate + 2 H(+) [RHEA:11680]
